# Styrene degradation - Aureibaculum algae
KEGG pathway fbe00643
Organism: Aureibaculum algae (Prokaryotes > Bacteria > Bacteroidota > Aureibaculum)
The steps and any description are KEGG's general ones. This genome's genes are matched to them by orthology.
Class: Metabolism > Xenobiotics biodegradation and metabolism

[Reactions]
  Homogentisate => 4-Maleylacetoacetate. Homogentisate + Oxygen <=> 4-Maleylacetoacetate (R02519, EC 1.13.11.5). Catalysed by homogentisate 1,2-dioxygenase: FF125_14745.
  4-Fumarylacetoacetate => Fumarate + Acetoacetate. Acetoacetate + Fumarate <=> 4-Fumarylacetoacetate + H2O (R01364, EC 3.7.1.2). Catalysed by fumarylacetoacetase: fahA (FF125_11990).
  Acrylamide => Acrylic acid. Acrylic acid + Ammonia <=> Acrylamide + H2O (R05551, EC 3.5.1.4). Catalysed by amidase: FF125_16000.
  2-Phenylacetamide => Phenylacetic acid. 2-Phenylacetamide + H2O <=> Phenylacetic acid + Ammonia (R02540, EC 3.5.1.4). Catalysed by amidase: FF125_16000.
  Phenylacetonitrile => Phenylacetic acid. Phenylacetonitrile + 2 H2O <=> Phenylacetic acid + Ammonia (R07855, EC 3.5.5.1). Catalysed by nitrilase: FF125_21195.
